Pathway: Carbon fixation pathways in prokaryotes - Candidatus Hoaglandella endobia
KEGG pathway hed00720
Organism: Candidatus Hoaglandella endobia (Prokaryotes > Bacteria > Enterobacteria > Hoaglandella)
Genes are placed on KEGG's reference pathway by orthology. The organism may not use every step.
Class: Metabolism > Energy metabolism

[Phosphate acetyltransferase-acetate kinase pathway, acetyl-CoA => acetate (module M00579, complete in this genome)]
(1) Acetyl-CoA <=> Acetyl phosphate. Acetyl-CoA + Orthophosphate <=> CoA + Acetyl phosphate (R00230, EC 2.3.1.8). Catalysed by phosphate acetyltransferase: pta (TPER_HE00269).
(2) Acetyl phosphate <=> Acetate. ATP + Acetate <=> ADP + Acetyl phosphate (R00315, EC 2.7.2.1). Catalysed by acetate kinase: ackA (TPER_HE00270).

[Further reactions]
- Acetyl-CoA => Malonyl-CoA. ATP + Acetyl-CoA + HCO3- <=> ADP + Orthophosphate + Malonyl-CoA (R00742, EC 6.4.1.2). Catalysed by acetyl-CoA carboxylase, biotin carboxylase subunit: accC (TPER_HE00546); acetyl-CoA carboxylase carboxyl transferase subunit alpha: accA (TPER_HE00336); acetyl-CoA carboxylase carboxyl transferase subunit beta: accD (TPER_HE00267); acetyl-CoA carboxylase biotin carboxyl carrier protein: accB (TPER_HE00545).
- Succinate => Succinyl-CoA. ATP + Succinate + CoA <=> ADP + Orthophosphate + Succinyl-CoA (R00405, EC 6.2.1.5). Catalysed by succinyl-CoA synthetase alpha subunit: sucD (TPER_HE00254); succinyl-CoA synthetase beta subunit: sucC (TPER_HE00255).
- 2-Oxoglutarate => Isocitrate. Isocitrate + NADP+ <=> 2-Oxoglutarate + CO2 + NADPH + H+ (R00267, EC 1.1.1.42). Catalysed by isocitrate dehydrogenase: icd (TPER_HE00433).
- Isocitrate => cis-Aconitate. Isocitrate <=> cis-Aconitate + H2O (R01900, EC 4.2.1.3). Catalysed by aconitate hydratase 2 / 2-methylisocitrate dehydratase: acnB (TPER_HE00361).
- cis-Aconitate => Citrate. Citrate <=> cis-Aconitate + H2O (R01325, EC 4.2.1.3). Catalysed by aconitate hydratase 2 / 2-methylisocitrate dehydratase: acnB.
- 10-Formyltetrahydrofolate => 5,10-Methenyltetrahydrofolate. 5,10-Methenyltetrahydrofolate + H2O <=> 10-Formyltetrahydrofolate + H+ (R01655, EC 3.5.4.9). Catalysed by methylenetetrahydrofolate dehydrogenase (NADP+) / methenyltetrahydrofolate cyclohydrolase: folD (TPER_HE00430).
- 5,10-Methenyltetrahydrofolate => 5,10-Methylenetetrahydrofolate. 5,10-Methylenetetrahydrofolate + NADP+ <=> 5,10-Methenyltetrahydrofolate + NADPH (R01220, EC 1.5.1.5). Catalysed by methylenetetrahydrofolate dehydrogenase (NADP+) / methenyltetrahydrofolate cyclohydrolase: folD.

[Modules complete in this genome]
- Phosphate acetyltransferase-acetate kinase pathway, acetyl-CoA => acetate (M00579)
